CTP biosynthesis via salvage pathway in Paenibacillus crassostreae

Class: Pyrimidine metabolism. Proteins placed by automatic annotation (unreviewed entries).

Sub-pathway: CTP from cytidine
Step 1 of 3: uridine/cytidine kinase (EC 2.7.1.48). Genes: udk (PNBC_01655, A0A167GB59)
  uridine + ATP = UMP + ADP + H(+) [RHEA:16825]
  cytidine + ATP = CMP + ADP + H(+) [RHEA:24674]
